mannose degradation

Organism: Sorghum bicolor
Source: SorghumCyc 1.0.1 (computationally predicted pathway/genome database)

Identifier: MANNCAT-PWY
Synonyms: mannose catabolism
Pathway class: Sugars
Expected taxonomic range: Eukaryota; Bacteria; Archaea
Evidence: computational

Steps:
1. mannose + ATP => mannose-6-phosphate + ADP (EC 2.7.1.7; MANNKIN-RXN)
   enzyme: hexokinase, encoded by Sb10g026990.1 (SB10G026990.1), Sb09g026080.1 (SB09G026080.1), Sb09g018720.1 (SB09G018720.1), Sb09g005840.1 (SB09G005840.1), Sb03g045420.1 (SB03G045420.1), Sb03g034230.1 (SB03G034230.1), Sb03g033200.1 (SB03G033200.1), Sb03g003190.1 (SB03G003190.1)
2. mannose-6-phosphate => fructose-6-phosphate (EC 5.3.1.8; MANNPISOM-RXN)
   enzyme: mannose-6-phosphate isomerase, putative, expressed, encoded by Sb03g007380.1 (SB03G007380.1), Sb03g007380.2 (SB03G007380.2), Sb02g008440.1 (SB02G008440.1), Sb05g023560.1 (SB05G023560.1)
   enzyme: mannose-6-phosphate isomerase activity, encoded by Sb05g023565.1 (SB05G023565.1)
   enzyme: expressed protein, encoded by Sb05g025550.1 (SB05G025550.1)

Genes (14): Sb10g026990.1, Sb09g026080.1, Sb09g018720.1, Sb09g005840.1, Sb03g045420.1, Sb03g034230.1, Sb03g033200.1, Sb03g003190.1, Sb03g007380.1, Sb03g007380.2, Sb02g008440.1, Sb05g023560.1, Sb05g023565.1, Sb05g025550.1
